MapMan bin: Photosynthesis > photophosphorylation > Cytb6/f to PS-I electron carriers > plastocyanin copper-protein (PetE)
Species: Aquilegia oxysepala
Database: MapMan bin assignment (PLAZA 5.0)
Identifier: 1.1.3.1
Parent bin: Photosynthesis > photophosphorylation > Cytb6/f to PS-I electron carriers

Genes assigned to this bin (2):
- Aqoxy6G01936
- Aqoxy6G01937
